Protein modification > phosphorylation > protein serine/threonine phosphatase superfamily > PPP Fe-Zn-dependent phosphatase families > PP1-class phosphatase
Brassica rapa, MapMan bin assignment (PLAZA 5.0)

Identifier: 18.4.25.1.1
Parent bin: Protein modification > phosphorylation > protein serine/threonine phosphatase superfamily > PPP Fe-Zn-dependent phosphatase families

Genes assigned to this bin (17):
BraA09t37057Z, BraA02t08854Z, BraA03t10500Z, BraA03t12129Z, BraA06t26653Z, BraA06t27657Z, BraA09t38360Z, BraA03t12595Z, BraA01t04481Z, BraA03t11832Z, BraA02t05813Z, BraA05t20515Z, BraA06t25153Z, BraA10t43719Z, BraA05t19625Z, BraA03t11464Z, BraA05t22957Z
